Fluorobenzoate degradation - Bythopirellula goksoeyrii
KEGG pathway bgok00364
Organism: Bythopirellula goksoeyrii (Prokaryotes > Bacteria > Planctomycetota > Bythopirellula)
Genes are placed on KEGG's reference pathway by orthology. The organism may not use every step.
Class: Metabolism > Xenobiotics biodegradation and metabolism

Reactions
  5-Fluoromuconolactone => 2-Maleylacetate. 5-Fluoromuconolactone + H2O <=> 2-Maleylacetate + Hydrofluoric acid (R08120, EC 3.1.1.45). Catalysed by carboxymethylenebutenolidase: clcD_2 (Pr1d_38200).
  4-Fluoromuconolactone => 2-Maleylacetate. 4-Fluoromuconolactone + H2O <=> 2-Maleylacetate + Hydrofluoric acid (R08121, EC 3.1.1.45). Catalysed by carboxymethylenebutenolidase: clcD_2.
